Organism: Cucumis sativus
Source: MapMan bin assignment (MapMan store resource 536)

Genes assigned to this bin (2):
- csav3_1g013130
- csav3_6g014290

MapMan bin: Cell wall organisation > hemicellulose > xylan > biosynthesis > glucuronosyltransferase activities > glucuronoxylan glucuronosyltransferase (IRX7)
Identifier: 21.2.2.1.2.2
Parent bin: Cell wall organisation > hemicellulose > xylan > biosynthesis > glucuronosyltransferase activities
